Drought escape (DE) via ABA-independent pathway

Organism: Manihot esculenta
Source: Plant Reactome R-MES-9928946

Inferred computationally, by protein orthology, from the curated rice pathway; names of forms and residue numbers follow that pathway's proteins.

Parent pathway: Mild drought

Steps:

1. Expression of Hd1 (ABA-independent)
Outputs: Homologues of Hd1
Takes place in: nucleoplasm
Where:
  Homologues of Hd1 = any of LOC110604729, LOC110622624, LOC110630890

Participating genes (3): LOC110604729, LOC110622624, LOC110630890